Organism: Pisum sativum
Source: MapMan bin assignment (PLAZA 5.0)

Piccolo module (5):
Psat3g089120, Psat5g230080, Psat6g055120, Psat6g109760, Psat7g057280

Assembly platform (5):
Psat2g110360, Psat2g154720, Psat3g145600, Psat5g238800, Psat5g238960

TINTIN module (3):
Psat2g129720, Psat4g082600, Psat5g040480

Helicase component RVB (3):
Psat3g073800, Psat5g162960, Psat5g037320

Module shared with complexes (6):
Psat2g154800 Psat3g019080 Psat4g222600 Psat6g160560 Psat6g160640 Psat7g181560

MapMan bin: Chromatin organisation > post-translational histone modification > histone acetylation > NuA4 histone acetyltransferase complex
Identifier: 12.3.1.1
Parent bin: Chromatin organisation > post-translational histone modification > histone acetylation
Child terms with annotated genes: Chromatin organisation > post-translational histone modification > histone acetylation > NuA4 histone acetyltransferase complex > Piccolo module (5); Chromatin organisation > post-translational histone modification > histone acetylation > NuA4 histone acetyltransferase complex > assembly platform (5); Chromatin organisation > post-translational histone modification > histone acetylation > NuA4 histone acetyltransferase complex > TINTIN module (3); Chromatin organisation > post-translational histone modification > histone acetylation > NuA4 histone acetyltransferase complex > helicase component RVB (3); Chromatin organisation > post-translational histone modification > histone acetylation > NuA4 histone acetyltransferase complex > module shared with NuA4/SWR1 complexes (6)
